# Mycolic acid biosynthesis - Serratia liquefaciens
KEGG pathway slq00074
Organism: Serratia liquefaciens (Prokaryotes > Bacteria > Enterobacteria > Serratia)
Derived from the reference map by orthology, which does not show that the pathway is active here.
Only part of this genome's gene assignments is listed here.
Class: Metabolism > Lipid metabolism

Reactions
- Malonyl-CoA + Acyl-carrier protein => Malonyl-[acyl-carrier protein]. Malonyl-CoA + Acyl-carrier protein <=> CoA + Malonyl-[acyl-carrier protein] (R01626, EC 2.3.1.39). Catalysed by [acyl-carrier-protein] S-malonyltransferase: M495_09170.
- Apo-[acyl-carrier protein] => Acyl-carrier protein. CoA + Apo-[acyl-carrier protein] <=> Adenosine 3',5'-bisphosphate + Acyl-carrier protein (R01625, EC 2.7.8.7). Catalysed by holo-[acyl-carrier protein] synthase: acpS (M495_19130); enterobactin synthetase component D / holo-[acyl-carrier protein] synthase: M495_16240.
